One subsystem of EMBL GEMs Thermoanaerobacter wiegelii Rt8 B1, a genome-scale metabolic model of Thermoanaerobacter wiegelii Rt8 B1: 4 reactions and 10 genes.
The model file names no subsystems; reactions are grouped by the subsystem or pathway that their identifiers have in BiGG, VMH, KEGG or MetaCyc, so a group may be only a fragment of its pathway.

- ATP + L-Glutamate + Ammonium → ADP + L-Glutamine + H+ + Phosphate in the cytosol. Glutamine synthetase (EC 6.3.1.2), encoded by WP_003870303.1 or WP_003870567.1.
- 2-Oxoglutarate + L-Glutamine + H+ + Nicotinamide adenine dinucleotide - reduced → 2 L-Glutamate + Nicotinamide adenine dinucleotide in the cytosol. Glutamate synthase  NADH2 (EC 1.4.1.14), encoded by WP_003870571.1 and WP_004397460.1 and WP_014062468.1 and WP_014062469.1 and WP_014062470.1.
- L-Glutamate + H2O + Nicotinamide adenine dinucleotide → 2-Oxoglutarate + H+ + Nicotinamide adenine dinucleotide - reduced + Ammonium in the cytosol. Glutamate dehydrogenase  NAD (EC 1.4.1.4), encoded by WP_014062852.1.
- 2-Oxoglutarate + L-Glutamine + H+ + Nicotinamide adenine dinucleotide phosphate - reduced → 2 L-Glutamate + Nicotinamide adenine dinucleotide phosphate in the cytosol. Glutamate synthase (NADPH) (EC 1.4.1.13), encoded by (WP_004397460.1 and WP_014062006.1) or (WP_004397460.1 and WP_014063298.1).

Subsystem: Glutamate metabolism